EMBL GEMs Azospirillum thiophilum BV S: Exchange and demand reactions
Organism: Azospirillum thiophilum BV S
178 reactions.

Boundary reactions, extracellular space, both ways: D-Glucose; H2O; H+; 2 Hydroxymethyl phenol; D-Glycerate 2-phosphate; L-Leucine; 3 Hydroxyphenylacetic acid; 3-Methylbutanoic acid; 3-Oxoadipate; L-alanine-D-glutamate-meso-2,6-diaminoheptanedioate; 3-Phospho-D-glycerate; 4-Hydroxybenzoate; L-Alanine; 4-Hydroxy-L-threonine; Chloride; L Arabinitol; Acetoacetate; Acetaldehyde; Acetate; Choline; Cis-Aconitate; Phosphate; Ammonium; Acetamide; Agmatine; 2-Oxoglutarate; L-Malate; D-Alanyl-D-alanine; D-Alanine; L-Glutamine; Glycine; L-Threonine; D Arabinose; Fe3+; L-Lysine; Ornithine; L-Aspartate; L-Phenylalanine; Arsenite; Arsenate; Potassium; L-Proline; Cellobiose; Methanol; Alpha Methyl D glucoside; Beta Methylglucoside; R R 2 3 Butanediol; Butanesulfonate; Butyrate (n-C4:0); Benzaldehyde; Benzoate; Calcium; Choline sulfate; Citrate; Magnesium; Mn2+; Co2+; Zinc; Succinate; Formate; CO2; Cu2+; Cu+; O2; L-Glutamate; Diacetyl; Decanoate (n-C10:0); Dodecanoate (n-C12:0); 2-Dehydro-3-deoxy-D-gluconate; D-Lactate; Deoxyribose; 1-deoxy-D-xylulose; D-Galacturonate; Hexadecanoate (n-C16:0); Hexadecenoate (n-C16:1); Octadecanoate (n-C18:0); Octadecenoate (n-C18:1); Tetradecanoate (n-C14:0); Ethanolamine; Ethanesulfonate; Ethanol; H2; Fe2+; Enterochelin; Fe-enterobactin; Formamide; D-Fructose; Fumarate; Sn-Glycero-3-phosphocholine; Sn-Glycero-3-phospho-1-inositol; Glycerophosphoserine; D-Galactose; D-Galactonate; D-Galactarate; Galactitol; D-Gluconate; D-Glucuronate; Glycerol 3-phosphate; Glycine betaine; Glycerol 2-phosphate; Glycolate; Glycerol; 4-Amino-4-deoxy-L-arabinose modified core oligosaccharide lipid A (G. metallireducens, variant 1); Guanine; Hydrogen sulfide; Hexanesulfonate; L-Histidine; 4-Hydroxyphenylacetate; Hypoxanthine; Taurine; Isobutyrate; Isocitrate; L-Isoleucine; Myo-Inositol; Isethionic acid; KDO(2)-lipid IV(A); Lactose; KDO(2)-lipid (A); L-Lactate; D-Malate; Maltoheptaose; Mannotriose (beta-1,4); Two linked disacharide pentapeptide murein units (uncrosslinked, middle of chain); Two disacharide linked murein units, pentapeptide crosslinked tetrapeptide (A2pm->D-ala) (middle of chain); Three disacharide linked murein units (pentapeptide crosslinked tetrapeptide (A2pm->D-ala) tetrapeptide corsslinked tetrapeptide (A2pm->D-ala)) (middle of chain); Two disacharide linked murein units, tetrapeptide corsslinked tetrapeptide (A2pm->D-ala) (middle of chain); Three disacharide linked murein units (tetrapeptide crosslinked tetrapeptide (A2pm->D-ala) & tetrapeptide corsslinked tetrapeptide (A2pm->D-ala)) (middle of chain); Two linked disacharide pentapeptide and tetrapeptide murein units (uncrosslinked, middle of chain); Two linked disacharide tetrapeptide murein units (uncrosslinked, middle of chain); Two linked disacharide tetrapeptide and tripeptide murein units (uncrosslinked, middle of chain); Two linked disacharide pentapeptide and tripeptide murein units (uncrosslinked, middle of chain); L-Methionine; Molybdate; Methanesulfonate; Nitrite; Nitrate; Nitric oxide; Oxaloacetate; Undecaprenyl diphosphate galactose-rhamnose-mannose-abequose-acetyl; Octanoate (n-C8:0); Orotate; Phenylacetic acid; Propionate (n-C3:0); L-Prolinylglycine; Putrescine; Pyridoxine; Pyruvate; Sulfate; Urate; L-Valine.
Boundary reactions, extracellular space, both ways: Raffinose; Ribitol; Spermidine; Urea; D-Ribose; Salmochelin-S4-Fe-III; Salmochelin-S4; Salicin; Shikimate; Sulfite; Sulfur; D-tartrate; Tetrathionate; Trimethylamine; Trimethylamine N-oxide; Toluene; Thiosulfate; Tetradecenoate (n-C14:1); Xanthine; D-Xylose.
Boundary reactions, cytosol, leaves the system: 2-Octaprenyl-6-hydroxyphenol; P-Cresol; 4-Hydroxy-benzyl alcohol; 5'-deoxyribose; Bis-molybdopterin guanine dinucleotide; Heme O; Lipoate (protein bound); Siroheme.